Gut microbiome atlas model msp_0737: Pentose phosphate pathway
Organism: unclassified Clostridiales Family XIII. Incertae Sedis (metagenomic species pangenome msp_0737)
6 reactions.
The model file names no subsystems; reactions are grouped by the subsystem or pathway that their identifiers have in BiGG, VMH, KEGG or MetaCyc, so a group may be only a fragment of its pathway.

1. ATP:D-ribose 5-phosphotransferase (rxn00772), EC 2.7.1.15
   ATP + D-Ribose → ADP + ribose-5-phosphate  (cytosol)

2. ATP:D-ribose-5-phosphate pyrophosphotransferase (rxn00770), EC 2.7.6.1
   ATP + ribose-5-phosphate → AMP + PRPP  (cytosol)

3. D-Ribose-5-phosphate ketol-isomerase (rxn00777), EC 5.3.1.6
   ribose-5-phosphate ⇌ D-Ribulose5-phosphate  (cytosol)

4. D-Ribulose-5-phosphate 3-epimerase (rxn01116), EC 5.1.3.1
   D-Ribulose5-phosphate ⇌ D-Xylulose5-phosphate  (cytosol)

5. D-Ribose 1,5-phosphomutase (rxn00778), EC 5.4.2.2, 5.4.2.7
   Ribose 1-phosphate ⇌ ribose-5-phosphate  (cytosol)

6. Sedoheptulose-7-phosphate:D-glyceraldehyde-3-phosphate (rxn01200), EC 2.2.1.1
   Glyceraldehyde3-phosphate + Sedoheptulose7-phosphate → ribose-5-phosphate + D-Xylulose5-phosphate  (cytosol)